Ubiquinone biosynthesis in Thiomonas bhubaneswarensis

Class: Cofactor biosynthesis. Proteins placed by automatic annotation (unreviewed entries).

Member: chorismate lyase (EC 4.1.3.40). Genes: ubiC (Ga0061069_10973, A0A0K6I7M9)
  chorismate = 4-hydroxybenzoate + pyruvate [RHEA:16505]
Member: 4-hydroxybenzoate polyprenyltransferase (EC 2.5.1.39). Genes: ubiA (Ga0061069_102190, A0A0K6HUY4)
  all-trans-octaprenyl diphosphate + 4-hydroxybenzoate = 4-hydroxy-3-(all-trans-octaprenyl)benzoate + diphosphate [RHEA:27782]
Member: 2-methoxy-6-polyprenyl-1,4-benzoquinol methylase (EC 2.1.1.201); demethylmenaquinone methyltransferase (EC 2.1.1.163). Genes: ubiE (Ga0061069_102273, A0A0K6HV70)
  a 2-methoxy-6-(all-trans-polyprenyl)benzene-1,4-diol + S-adenosyl-L-methionine = a 5-methoxy-2-methyl-3-(all-trans-polyprenyl)benzene-1,4-diol + S-adenosyl-L-homocysteine + H(+) [RHEA:28286]
  a 2-demethylmenaquinol + S-adenosyl-L-methionine = a menaquinol + S-adenosyl-L-homocysteine + H(+) [RHEA:42640]
Member: 3-demethylubiquinol 3-O-methyltransferase (EC 2.1.1.64); 2-polyprenyl-6-hydroxyphenol methylase (EC 2.1.1.222). Genes: ubiG (Ga0061069_108163, A0A0K6I720)
  a 3-demethylubiquinol + S-adenosyl-L-methionine = a ubiquinol + S-adenosyl-L-homocysteine + H(+) [RHEA:44380]
  a 3-(all-trans-polyprenyl)benzene-1,2-diol + S-adenosyl-L-methionine = a 2-methoxy-6-(all-trans-polyprenyl)phenol + S-adenosyl-L-homocysteine + H(+) [RHEA:31411]
Other members. Genes: Ga0061069_101219 (A0A0K6HQT6), Ga0061069_101481 (A0A0K6HT29), ubiB (Ga0061069_102270, A0A0K6HVJ2), ubiJ (Ga0061069_102271, A0A0K6HVR4)
